Fatty acid activation (endoplasmic reticular) in Homo sapiens (part 3 of 5)
Subsystem of ecHepG2 (ecModels, ecHepG2), a genome-scale metabolic model of Homo sapiens. It holds 765 reactions and 7 genes.

reaction | equation | compartment | EC | gene rule | PMID
(No2) | 0.0095785 prot_O95573 [extracellular] + pmet_HMR_2968 [endoplasmic reticulum] => (13Z)-eicosenoyl-CoA [endoplasmic reticulum] + AMP [endoplasmic reticulum] + PPi [endoplasmic reticulum] | several | - | ACSL3 | -
(No3) | 0.0095785 prot_O14975 [extracellular] + pmet_HMR_2968 [endoplasmic reticulum] => (13Z)-eicosenoyl-CoA [endoplasmic reticulum] + AMP [endoplasmic reticulum] + PPi [endoplasmic reticulum] | several | - | SLC27A2 | -
(No4) | 0.0095785 prot_P33121 [extracellular] + pmet_HMR_2968 [endoplasmic reticulum] => (13Z)-eicosenoyl-CoA [endoplasmic reticulum] + AMP [endoplasmic reticulum] + PPi [endoplasmic reticulum] | several | - | ACSL1 | -
(No5) | 0.0095785 prot_Q9UKU0 [extracellular] + pmet_HMR_2968 [endoplasmic reticulum] => (13Z)-eicosenoyl-CoA [endoplasmic reticulum] + AMP [endoplasmic reticulum] + PPi [endoplasmic reticulum] | several | - | ACSL6 | -
(No6) | 0.0095785 prot_Q9ULC5 [extracellular] + pmet_HMR_2968 [endoplasmic reticulum] => (13Z)-eicosenoyl-CoA [endoplasmic reticulum] + AMP [endoplasmic reticulum] + PPi [endoplasmic reticulum] | several | - | ACSL5 | -
(arm) | 9-eicosenoic acid + ATP + CoA => pmet_HMR_2969 | endoplasmic reticulum | - | ACSL4 or ACSL3 or SLC27A2 or ACSL1 or ACSL6 or ACSL5 | -
(No1) | 0.0095785 prot_O60488 [extracellular] + pmet_HMR_2969 [endoplasmic reticulum] => 9-eicosenoyl-CoA [endoplasmic reticulum] + AMP [endoplasmic reticulum] + PPi [endoplasmic reticulum] | several | - | ACSL4 | -
(reversible) (arm) | 9-eicosenoyl-CoA + AMP + PPi => pmet_HMR_2969_REV | endoplasmic reticulum | - | ACSL4 or ACSL3 or SLC27A2 or ACSL1 or ACSL6 or ACSL5 | -
(reversible) (No1) | 0.00023148 prot_O60488 [extracellular] + pmet_HMR_2969_REV [endoplasmic reticulum] => 9-eicosenoic acid [endoplasmic reticulum] + ATP [endoplasmic reticulum] + CoA [endoplasmic reticulum] | several | - | ACSL4 | -
(reversible) (No2) | 0.00023148 prot_O95573 [extracellular] + pmet_HMR_2969_REV [endoplasmic reticulum] => 9-eicosenoic acid [endoplasmic reticulum] + ATP [endoplasmic reticulum] + CoA [endoplasmic reticulum] | several | - | ACSL3 | -
(reversible) (No3) | 0.00023148 prot_O14975 [extracellular] + pmet_HMR_2969_REV [endoplasmic reticulum] => 9-eicosenoic acid [endoplasmic reticulum] + ATP [endoplasmic reticulum] + CoA [endoplasmic reticulum] | several | - | SLC27A2 | -
(reversible) (No4) | 0.00023148 prot_P33121 [extracellular] + pmet_HMR_2969_REV [endoplasmic reticulum] => 9-eicosenoic acid [endoplasmic reticulum] + ATP [endoplasmic reticulum] + CoA [endoplasmic reticulum] | several | - | ACSL1 | -
(reversible) (No5) | 0.00023148 prot_Q9UKU0 [extracellular] + pmet_HMR_2969_REV [endoplasmic reticulum] => 9-eicosenoic acid [endoplasmic reticulum] + ATP [endoplasmic reticulum] + CoA [endoplasmic reticulum] | several | - | ACSL6 | -
(reversible) (No6) | 0.00023148 prot_Q9ULC5 [extracellular] + pmet_HMR_2969_REV [endoplasmic reticulum] => 9-eicosenoic acid [endoplasmic reticulum] + ATP [endoplasmic reticulum] + CoA [endoplasmic reticulum] | several | - | ACSL5 | -
(No2) | 0.0095785 prot_O95573 [extracellular] + pmet_HMR_2969 [endoplasmic reticulum] => 9-eicosenoyl-CoA [endoplasmic reticulum] + AMP [endoplasmic reticulum] + PPi [endoplasmic reticulum] | several | - | ACSL3 | -
(No3) | 0.0095785 prot_O14975 [extracellular] + pmet_HMR_2969 [endoplasmic reticulum] => 9-eicosenoyl-CoA [endoplasmic reticulum] + AMP [endoplasmic reticulum] + PPi [endoplasmic reticulum] | several | - | SLC27A2 | -
(No4) | 0.0095785 prot_P33121 [extracellular] + pmet_HMR_2969 [endoplasmic reticulum] => 9-eicosenoyl-CoA [endoplasmic reticulum] + AMP [endoplasmic reticulum] + PPi [endoplasmic reticulum] | several | - | ACSL1 | -
(No5) | 0.0095785 prot_Q9UKU0 [extracellular] + pmet_HMR_2969 [endoplasmic reticulum] => 9-eicosenoyl-CoA [endoplasmic reticulum] + AMP [endoplasmic reticulum] + PPi [endoplasmic reticulum] | several | - | ACSL6 | -
(No6) | 0.0095785 prot_Q9ULC5 [extracellular] + pmet_HMR_2969 [endoplasmic reticulum] => 9-eicosenoyl-CoA [endoplasmic reticulum] + AMP [endoplasmic reticulum] + PPi [endoplasmic reticulum] | several | - | ACSL5 | -
(arm) | (8Z,11Z)-eicosadienoyl-CoA + AMP + PPi => pmet_HMR_2970 | endoplasmic reticulum | - | ACSL4 or ACSL3 or SLC27A2 or ACSL1 or ACSL6 or ACSL5 | -
(No1) | 0.00023148 prot_O60488 [extracellular] + pmet_HMR_2970 [endoplasmic reticulum] => 8,11-eicosadienoic acid [endoplasmic reticulum] + ATP [endoplasmic reticulum] + CoA [endoplasmic reticulum] | several | - | ACSL4 | -
(reversible) (arm) | 8,11-eicosadienoic acid + ATP + CoA => pmet_HMR_2970_REV | endoplasmic reticulum | - | ACSL4 or ACSL3 or SLC27A2 or ACSL1 or ACSL6 or ACSL5 | -
(reversible) (No1) | 0.0095785 prot_O60488 [extracellular] + pmet_HMR_2970_REV [endoplasmic reticulum] => (8Z,11Z)-eicosadienoyl-CoA [endoplasmic reticulum] + AMP [endoplasmic reticulum] + PPi [endoplasmic reticulum] | several | - | ACSL4 | -
(reversible) (No2) | 0.0095785 prot_O95573 [extracellular] + pmet_HMR_2970_REV [endoplasmic reticulum] => (8Z,11Z)-eicosadienoyl-CoA [endoplasmic reticulum] + AMP [endoplasmic reticulum] + PPi [endoplasmic reticulum] | several | - | ACSL3 | -
(reversible) (No3) | 0.0095785 prot_O14975 [extracellular] + pmet_HMR_2970_REV [endoplasmic reticulum] => (8Z,11Z)-eicosadienoyl-CoA [endoplasmic reticulum] + AMP [endoplasmic reticulum] + PPi [endoplasmic reticulum] | several | - | SLC27A2 | -
(reversible) (No4) | 0.0095785 prot_P33121 [extracellular] + pmet_HMR_2970_REV [endoplasmic reticulum] => (8Z,11Z)-eicosadienoyl-CoA [endoplasmic reticulum] + AMP [endoplasmic reticulum] + PPi [endoplasmic reticulum] | several | - | ACSL1 | -
(reversible) (No5) | 0.0095785 prot_Q9UKU0 [extracellular] + pmet_HMR_2970_REV [endoplasmic reticulum] => (8Z,11Z)-eicosadienoyl-CoA [endoplasmic reticulum] + AMP [endoplasmic reticulum] + PPi [endoplasmic reticulum] | several | - | ACSL6 | -
(reversible) (No6) | 0.0095785 prot_Q9ULC5 [extracellular] + pmet_HMR_2970_REV [endoplasmic reticulum] => (8Z,11Z)-eicosadienoyl-CoA [endoplasmic reticulum] + AMP [endoplasmic reticulum] + PPi [endoplasmic reticulum] | several | - | ACSL5 | -
(No2) | 0.00023148 prot_O95573 [extracellular] + pmet_HMR_2970 [endoplasmic reticulum] => 8,11-eicosadienoic acid [endoplasmic reticulum] + ATP [endoplasmic reticulum] + CoA [endoplasmic reticulum] | several | - | ACSL3 | -
(No3) | 0.00023148 prot_O14975 [extracellular] + pmet_HMR_2970 [endoplasmic reticulum] => 8,11-eicosadienoic acid [endoplasmic reticulum] + ATP [endoplasmic reticulum] + CoA [endoplasmic reticulum] | several | - | SLC27A2 | -
(No4) | 0.00023148 prot_P33121 [extracellular] + pmet_HMR_2970 [endoplasmic reticulum] => 8,11-eicosadienoic acid [endoplasmic reticulum] + ATP [endoplasmic reticulum] + CoA [endoplasmic reticulum] | several | - | ACSL1 | -
(No5) | 0.00023148 prot_Q9UKU0 [extracellular] + pmet_HMR_2970 [endoplasmic reticulum] => 8,11-eicosadienoic acid [endoplasmic reticulum] + ATP [endoplasmic reticulum] + CoA [endoplasmic reticulum] | several | - | ACSL6 | -
(No6) | 0.00023148 prot_Q9ULC5 [extracellular] + pmet_HMR_2970 [endoplasmic reticulum] => 8,11-eicosadienoic acid [endoplasmic reticulum] + ATP [endoplasmic reticulum] + CoA [endoplasmic reticulum] | several | - | ACSL5 | -
(arm) | (5Z,8Z,11Z)-eicosatrienoyl-CoA + AMP + PPi => pmet_HMR_2971 | endoplasmic reticulum | - | ACSL4 or ACSL3 or SLC27A2 or ACSL1 or ACSL6 or ACSL5 | -
(No1) | 0.00023148 prot_O60488 [extracellular] + pmet_HMR_2971 [endoplasmic reticulum] => ATP [endoplasmic reticulum] + CoA [endoplasmic reticulum] + mead acid [endoplasmic reticulum] | several | - | ACSL4 | -
(reversible) (arm) | ATP + CoA + mead acid => pmet_HMR_2971_REV | endoplasmic reticulum | - | ACSL4 or ACSL3 or SLC27A2 or ACSL1 or ACSL6 or ACSL5 | -
(reversible) (No1) | 0.0095785 prot_O60488 [extracellular] + pmet_HMR_2971_REV [endoplasmic reticulum] => (5Z,8Z,11Z)-eicosatrienoyl-CoA [endoplasmic reticulum] + AMP [endoplasmic reticulum] + PPi [endoplasmic reticulum] | several | - | ACSL4 | -
(reversible) (No2) | 0.0095785 prot_O95573 [extracellular] + pmet_HMR_2971_REV [endoplasmic reticulum] => (5Z,8Z,11Z)-eicosatrienoyl-CoA [endoplasmic reticulum] + AMP [endoplasmic reticulum] + PPi [endoplasmic reticulum] | several | - | ACSL3 | -
(reversible) (No3) | 0.0095785 prot_O14975 [extracellular] + pmet_HMR_2971_REV [endoplasmic reticulum] => (5Z,8Z,11Z)-eicosatrienoyl-CoA [endoplasmic reticulum] + AMP [endoplasmic reticulum] + PPi [endoplasmic reticulum] | several | - | SLC27A2 | -
(reversible) (No4) | 0.0095785 prot_P33121 [extracellular] + pmet_HMR_2971_REV [endoplasmic reticulum] => (5Z,8Z,11Z)-eicosatrienoyl-CoA [endoplasmic reticulum] + AMP [endoplasmic reticulum] + PPi [endoplasmic reticulum] | several | - | ACSL1 | -
(reversible) (No5) | 0.0095785 prot_Q9UKU0 [extracellular] + pmet_HMR_2971_REV [endoplasmic reticulum] => (5Z,8Z,11Z)-eicosatrienoyl-CoA [endoplasmic reticulum] + AMP [endoplasmic reticulum] + PPi [endoplasmic reticulum] | several | - | ACSL6 | -
(reversible) (No6) | 0.0095785 prot_Q9ULC5 [extracellular] + pmet_HMR_2971_REV [endoplasmic reticulum] => (5Z,8Z,11Z)-eicosatrienoyl-CoA [endoplasmic reticulum] + AMP [endoplasmic reticulum] + PPi [endoplasmic reticulum] | several | - | ACSL5 | -
(No2) | 0.00023148 prot_O95573 [extracellular] + pmet_HMR_2971 [endoplasmic reticulum] => ATP [endoplasmic reticulum] + CoA [endoplasmic reticulum] + mead acid [endoplasmic reticulum] | several | - | ACSL3 | -
(No3) | 0.00023148 prot_O14975 [extracellular] + pmet_HMR_2971 [endoplasmic reticulum] => ATP [endoplasmic reticulum] + CoA [endoplasmic reticulum] + mead acid [endoplasmic reticulum] | several | - | SLC27A2 | -
(No4) | 0.00023148 prot_P33121 [extracellular] + pmet_HMR_2971 [endoplasmic reticulum] => ATP [endoplasmic reticulum] + CoA [endoplasmic reticulum] + mead acid [endoplasmic reticulum] | several | - | ACSL1 | -
(No5) | 0.00023148 prot_Q9UKU0 [extracellular] + pmet_HMR_2971 [endoplasmic reticulum] => ATP [endoplasmic reticulum] + CoA [endoplasmic reticulum] + mead acid [endoplasmic reticulum] | several | - | ACSL6 | -
(No6) | 0.00023148 prot_Q9ULC5 [extracellular] + pmet_HMR_2971 [endoplasmic reticulum] => ATP [endoplasmic reticulum] + CoA [endoplasmic reticulum] + mead acid [endoplasmic reticulum] | several | - | ACSL5 | -
(arm) | AMP + heneicosanoyl-CoA + PPi => pmet_HMR_2972 | endoplasmic reticulum | - | ACSL4 or ACSL3 or SLC27A2 or ACSL1 or ACSL6 or ACSL5 | -
(No1) | 0.00023148 prot_O60488 [extracellular] + pmet_HMR_2972 [endoplasmic reticulum] => ATP [endoplasmic reticulum] + CoA [endoplasmic reticulum] + henicosanoic acid [endoplasmic reticulum] | several | - | ACSL4 | -
(reversible) (arm) | ATP + CoA + henicosanoic acid => pmet_HMR_2972_REV | endoplasmic reticulum | - | ACSL4 or ACSL3 or SLC27A2 or ACSL1 or ACSL6 or ACSL5 | -
(reversible) (No1) | 0.0095785 prot_O60488 [extracellular] + pmet_HMR_2972_REV [endoplasmic reticulum] => AMP [endoplasmic reticulum] + heneicosanoyl-CoA [endoplasmic reticulum] + PPi [endoplasmic reticulum] | several | - | ACSL4 | -
(reversible) (No2) | 0.0095785 prot_O95573 [extracellular] + pmet_HMR_2972_REV [endoplasmic reticulum] => AMP [endoplasmic reticulum] + heneicosanoyl-CoA [endoplasmic reticulum] + PPi [endoplasmic reticulum] | several | - | ACSL3 | -
(reversible) (No3) | 0.0095785 prot_O14975 [extracellular] + pmet_HMR_2972_REV [endoplasmic reticulum] => AMP [endoplasmic reticulum] + heneicosanoyl-CoA [endoplasmic reticulum] + PPi [endoplasmic reticulum] | several | - | SLC27A2 | -
(reversible) (No4) | 0.0095785 prot_P33121 [extracellular] + pmet_HMR_2972_REV [endoplasmic reticulum] => AMP [endoplasmic reticulum] + heneicosanoyl-CoA [endoplasmic reticulum] + PPi [endoplasmic reticulum] | several | - | ACSL1 | -
(reversible) (No5) | 0.0095785 prot_Q9UKU0 [extracellular] + pmet_HMR_2972_REV [endoplasmic reticulum] => AMP [endoplasmic reticulum] + heneicosanoyl-CoA [endoplasmic reticulum] + PPi [endoplasmic reticulum] | several | - | ACSL6 | -
(reversible) (No6) | 0.0095785 prot_Q9ULC5 [extracellular] + pmet_HMR_2972_REV [endoplasmic reticulum] => AMP [endoplasmic reticulum] + heneicosanoyl-CoA [endoplasmic reticulum] + PPi [endoplasmic reticulum] | several | - | ACSL5 | -
(No2) | 0.00023148 prot_O95573 [extracellular] + pmet_HMR_2972 [endoplasmic reticulum] => ATP [endoplasmic reticulum] + CoA [endoplasmic reticulum] + henicosanoic acid [endoplasmic reticulum] | several | - | ACSL3 | -
(No3) | 0.00023148 prot_O14975 [extracellular] + pmet_HMR_2972 [endoplasmic reticulum] => ATP [endoplasmic reticulum] + CoA [endoplasmic reticulum] + henicosanoic acid [endoplasmic reticulum] | several | - | SLC27A2 | -
(No4) | 0.00023148 prot_P33121 [extracellular] + pmet_HMR_2972 [endoplasmic reticulum] => ATP [endoplasmic reticulum] + CoA [endoplasmic reticulum] + henicosanoic acid [endoplasmic reticulum] | several | - | ACSL1 | -
(No5) | 0.00023148 prot_Q9UKU0 [extracellular] + pmet_HMR_2972 [endoplasmic reticulum] => ATP [endoplasmic reticulum] + CoA [endoplasmic reticulum] + henicosanoic acid [endoplasmic reticulum] | several | - | ACSL6 | -
(No6) | 0.00023148 prot_Q9ULC5 [extracellular] + pmet_HMR_2972 [endoplasmic reticulum] => ATP [endoplasmic reticulum] + CoA [endoplasmic reticulum] + henicosanoic acid [endoplasmic reticulum] | several | - | ACSL5 | -
(arm) | AMP + docosanoyl-CoA + PPi => pmet_HMR_2973 | endoplasmic reticulum | - | ACSL4 or ACSL3 or SLC27A2 or ACSL1 or ACSL6 or ACSL5 | -
(No1) | 0.00023148 prot_O60488 [extracellular] + pmet_HMR_2973 [endoplasmic reticulum] => ATP [endoplasmic reticulum] + behenic acid [endoplasmic reticulum] + CoA [endoplasmic reticulum] | several | - | ACSL4 | -
(reversible) (arm) | ATP + behenic acid + CoA => pmet_HMR_2973_REV | endoplasmic reticulum | - | ACSL4 or ACSL3 or SLC27A2 or ACSL1 or ACSL6 or ACSL5 | -
(reversible) (No1) | 0.0095785 prot_O60488 [extracellular] + pmet_HMR_2973_REV [endoplasmic reticulum] => AMP [endoplasmic reticulum] + docosanoyl-CoA [endoplasmic reticulum] + PPi [endoplasmic reticulum] | several | - | ACSL4 | -
(reversible) (No2) | 0.0095785 prot_O95573 [extracellular] + pmet_HMR_2973_REV [endoplasmic reticulum] => AMP [endoplasmic reticulum] + docosanoyl-CoA [endoplasmic reticulum] + PPi [endoplasmic reticulum] | several | - | ACSL3 | -
(reversible) (No3) | 0.0095785 prot_O14975 [extracellular] + pmet_HMR_2973_REV [endoplasmic reticulum] => AMP [endoplasmic reticulum] + docosanoyl-CoA [endoplasmic reticulum] + PPi [endoplasmic reticulum] | several | - | SLC27A2 | -
(reversible) (No4) | 0.0095785 prot_P33121 [extracellular] + pmet_HMR_2973_REV [endoplasmic reticulum] => AMP [endoplasmic reticulum] + docosanoyl-CoA [endoplasmic reticulum] + PPi [endoplasmic reticulum] | several | - | ACSL1 | -
(reversible) (No5) | 0.0095785 prot_Q9UKU0 [extracellular] + pmet_HMR_2973_REV [endoplasmic reticulum] => AMP [endoplasmic reticulum] + docosanoyl-CoA [endoplasmic reticulum] + PPi [endoplasmic reticulum] | several | - | ACSL6 | -
(reversible) (No6) | 0.0095785 prot_Q9ULC5 [extracellular] + pmet_HMR_2973_REV [endoplasmic reticulum] => AMP [endoplasmic reticulum] + docosanoyl-CoA [endoplasmic reticulum] + PPi [endoplasmic reticulum] | several | - | ACSL5 | -
(No2) | 0.00023148 prot_O95573 [extracellular] + pmet_HMR_2973 [endoplasmic reticulum] => ATP [endoplasmic reticulum] + behenic acid [endoplasmic reticulum] + CoA [endoplasmic reticulum] | several | - | ACSL3 | -
(No3) | 0.00023148 prot_O14975 [extracellular] + pmet_HMR_2973 [endoplasmic reticulum] => ATP [endoplasmic reticulum] + behenic acid [endoplasmic reticulum] + CoA [endoplasmic reticulum] | several | - | SLC27A2 | -
(No4) | 0.00023148 prot_P33121 [extracellular] + pmet_HMR_2973 [endoplasmic reticulum] => ATP [endoplasmic reticulum] + behenic acid [endoplasmic reticulum] + CoA [endoplasmic reticulum] | several | - | ACSL1 | -
(No5) | 0.00023148 prot_Q9UKU0 [extracellular] + pmet_HMR_2973 [endoplasmic reticulum] => ATP [endoplasmic reticulum] + behenic acid [endoplasmic reticulum] + CoA [endoplasmic reticulum] | several | - | ACSL6 | -
(No6) | 0.00023148 prot_Q9ULC5 [extracellular] + pmet_HMR_2973 [endoplasmic reticulum] => ATP [endoplasmic reticulum] + behenic acid [endoplasmic reticulum] + CoA [endoplasmic reticulum] | several | - | ACSL5 | -
(arm) | (13Z)-docosenoyl-CoA + AMP + PPi => pmet_HMR_2974 | endoplasmic reticulum | - | ACSL4 or ACSL3 or SLC27A2 or ACSL1 or ACSL6 or ACSL5 | -
(No1) | 0.00023148 prot_O60488 [extracellular] + pmet_HMR_2974 [endoplasmic reticulum] => ATP [endoplasmic reticulum] + cis-erucic acid [endoplasmic reticulum] + CoA [endoplasmic reticulum] | several | - | ACSL4 | -
(reversible) (arm) | ATP + cis-erucic acid + CoA => pmet_HMR_2974_REV | endoplasmic reticulum | - | ACSL4 or ACSL3 or SLC27A2 or ACSL1 or ACSL6 or ACSL5 | -
(reversible) (No1) | 0.0095785 prot_O60488 [extracellular] + pmet_HMR_2974_REV [endoplasmic reticulum] => (13Z)-docosenoyl-CoA [endoplasmic reticulum] + AMP [endoplasmic reticulum] + PPi [endoplasmic reticulum] | several | - | ACSL4 | -
(reversible) (No2) | 0.0095785 prot_O95573 [extracellular] + pmet_HMR_2974_REV [endoplasmic reticulum] => (13Z)-docosenoyl-CoA [endoplasmic reticulum] + AMP [endoplasmic reticulum] + PPi [endoplasmic reticulum] | several | - | ACSL3 | -
(reversible) (No3) | 0.0095785 prot_O14975 [extracellular] + pmet_HMR_2974_REV [endoplasmic reticulum] => (13Z)-docosenoyl-CoA [endoplasmic reticulum] + AMP [endoplasmic reticulum] + PPi [endoplasmic reticulum] | several | - | SLC27A2 | -
(reversible) (No4) | 0.0095785 prot_P33121 [extracellular] + pmet_HMR_2974_REV [endoplasmic reticulum] => (13Z)-docosenoyl-CoA [endoplasmic reticulum] + AMP [endoplasmic reticulum] + PPi [endoplasmic reticulum] | several | - | ACSL1 | -
(reversible) (No5) | 0.0095785 prot_Q9UKU0 [extracellular] + pmet_HMR_2974_REV [endoplasmic reticulum] => (13Z)-docosenoyl-CoA [endoplasmic reticulum] + AMP [endoplasmic reticulum] + PPi [endoplasmic reticulum] | several | - | ACSL6 | -
(reversible) (No6) | 0.0095785 prot_Q9ULC5 [extracellular] + pmet_HMR_2974_REV [endoplasmic reticulum] => (13Z)-docosenoyl-CoA [endoplasmic reticulum] + AMP [endoplasmic reticulum] + PPi [endoplasmic reticulum] | several | - | ACSL5 | -
(No2) | 0.00023148 prot_O95573 [extracellular] + pmet_HMR_2974 [endoplasmic reticulum] => ATP [endoplasmic reticulum] + cis-erucic acid [endoplasmic reticulum] + CoA [endoplasmic reticulum] | several | - | ACSL3 | -
(No3) | 0.00023148 prot_O14975 [extracellular] + pmet_HMR_2974 [endoplasmic reticulum] => ATP [endoplasmic reticulum] + cis-erucic acid [endoplasmic reticulum] + CoA [endoplasmic reticulum] | several | - | SLC27A2 | -
(No4) | 0.00023148 prot_P33121 [extracellular] + pmet_HMR_2974 [endoplasmic reticulum] => ATP [endoplasmic reticulum] + cis-erucic acid [endoplasmic reticulum] + CoA [endoplasmic reticulum] | several | - | ACSL1 | -
(No5) | 0.00023148 prot_Q9UKU0 [extracellular] + pmet_HMR_2974 [endoplasmic reticulum] => ATP [endoplasmic reticulum] + cis-erucic acid [endoplasmic reticulum] + CoA [endoplasmic reticulum] | several | - | ACSL6 | -
(No6) | 0.00023148 prot_Q9ULC5 [extracellular] + pmet_HMR_2974 [endoplasmic reticulum] => ATP [endoplasmic reticulum] + cis-erucic acid [endoplasmic reticulum] + CoA [endoplasmic reticulum] | several | - | ACSL5 | -
(arm) | (11Z)-docosenoyl-CoA + AMP + PPi => pmet_HMR_2975 | endoplasmic reticulum | - | ACSL4 or ACSL3 or SLC27A2 or ACSL1 or ACSL6 or ACSL5 | -
(No1) | 0.00023148 prot_O60488 [extracellular] + pmet_HMR_2975 [endoplasmic reticulum] => ATP [endoplasmic reticulum] + cis-cetoleic acid [endoplasmic reticulum] + CoA [endoplasmic reticulum] | several | - | ACSL4 | -
(reversible) (arm) | ATP + cis-cetoleic acid + CoA => pmet_HMR_2975_REV | endoplasmic reticulum | - | ACSL4 or ACSL3 or SLC27A2 or ACSL1 or ACSL6 or ACSL5 | -
(reversible) (No1) | 0.0095785 prot_O60488 [extracellular] + pmet_HMR_2975_REV [endoplasmic reticulum] => (11Z)-docosenoyl-CoA [endoplasmic reticulum] + AMP [endoplasmic reticulum] + PPi [endoplasmic reticulum] | several | - | ACSL4 | -
(reversible) (No2) | 0.0095785 prot_O95573 [extracellular] + pmet_HMR_2975_REV [endoplasmic reticulum] => (11Z)-docosenoyl-CoA [endoplasmic reticulum] + AMP [endoplasmic reticulum] + PPi [endoplasmic reticulum] | several | - | ACSL3 | -
(reversible) (No3) | 0.0095785 prot_O14975 [extracellular] + pmet_HMR_2975_REV [endoplasmic reticulum] => (11Z)-docosenoyl-CoA [endoplasmic reticulum] + AMP [endoplasmic reticulum] + PPi [endoplasmic reticulum] | several | - | SLC27A2 | -
(reversible) (No4) | 0.0095785 prot_P33121 [extracellular] + pmet_HMR_2975_REV [endoplasmic reticulum] => (11Z)-docosenoyl-CoA [endoplasmic reticulum] + AMP [endoplasmic reticulum] + PPi [endoplasmic reticulum] | several | - | ACSL1 | -
(reversible) (No5) | 0.0095785 prot_Q9UKU0 [extracellular] + pmet_HMR_2975_REV [endoplasmic reticulum] => (11Z)-docosenoyl-CoA [endoplasmic reticulum] + AMP [endoplasmic reticulum] + PPi [endoplasmic reticulum] | several | - | ACSL6 | -
(reversible) (No6) | 0.0095785 prot_Q9ULC5 [extracellular] + pmet_HMR_2975_REV [endoplasmic reticulum] => (11Z)-docosenoyl-CoA [endoplasmic reticulum] + AMP [endoplasmic reticulum] + PPi [endoplasmic reticulum] | several | - | ACSL5 | -
(No2) | 0.00023148 prot_O95573 [extracellular] + pmet_HMR_2975 [endoplasmic reticulum] => ATP [endoplasmic reticulum] + cis-cetoleic acid [endoplasmic reticulum] + CoA [endoplasmic reticulum] | several | - | ACSL3 | -
(No3) | 0.00023148 prot_O14975 [extracellular] + pmet_HMR_2975 [endoplasmic reticulum] => ATP [endoplasmic reticulum] + cis-cetoleic acid [endoplasmic reticulum] + CoA [endoplasmic reticulum] | several | - | SLC27A2 | -
(No4) | 0.00023148 prot_P33121 [extracellular] + pmet_HMR_2975 [endoplasmic reticulum] => ATP [endoplasmic reticulum] + cis-cetoleic acid [endoplasmic reticulum] + CoA [endoplasmic reticulum] | several | - | ACSL1 | -
(No5) | 0.00023148 prot_Q9UKU0 [extracellular] + pmet_HMR_2975 [endoplasmic reticulum] => ATP [endoplasmic reticulum] + cis-cetoleic acid [endoplasmic reticulum] + CoA [endoplasmic reticulum] | several | - | ACSL6 | -
(No6) | 0.00023148 prot_Q9ULC5 [extracellular] + pmet_HMR_2975 [endoplasmic reticulum] => ATP [endoplasmic reticulum] + cis-cetoleic acid [endoplasmic reticulum] + CoA [endoplasmic reticulum] | several | - | ACSL5 | -
(arm) | AMP + PPi + tricosanoyl-CoA => pmet_HMR_2976 | endoplasmic reticulum | - | ACSL4 or ACSL3 or SLC27A2 or ACSL1 or ACSL6 or ACSL5 | -
(No1) | 0.00023148 prot_O60488 [extracellular] + pmet_HMR_2976 [endoplasmic reticulum] => ATP [endoplasmic reticulum] + CoA [endoplasmic reticulum] + tricosanoic acid [endoplasmic reticulum] | several | - | ACSL4 | -
(reversible) (arm) | ATP + CoA + tricosanoic acid => pmet_HMR_2976_REV | endoplasmic reticulum | - | ACSL4 or ACSL3 or SLC27A2 or ACSL1 or ACSL6 or ACSL5 | -
(reversible) (No1) | 0.0095785 prot_O60488 [extracellular] + pmet_HMR_2976_REV [endoplasmic reticulum] => AMP [endoplasmic reticulum] + PPi [endoplasmic reticulum] + tricosanoyl-CoA [endoplasmic reticulum] | several | - | ACSL4 | -
(reversible) (No2) | 0.0095785 prot_O95573 [extracellular] + pmet_HMR_2976_REV [endoplasmic reticulum] => AMP [endoplasmic reticulum] + PPi [endoplasmic reticulum] + tricosanoyl-CoA [endoplasmic reticulum] | several | - | ACSL3 | -
(reversible) (No3) | 0.0095785 prot_O14975 [extracellular] + pmet_HMR_2976_REV [endoplasmic reticulum] => AMP [endoplasmic reticulum] + PPi [endoplasmic reticulum] + tricosanoyl-CoA [endoplasmic reticulum] | several | - | SLC27A2 | -
(reversible) (No4) | 0.0095785 prot_P33121 [extracellular] + pmet_HMR_2976_REV [endoplasmic reticulum] => AMP [endoplasmic reticulum] + PPi [endoplasmic reticulum] + tricosanoyl-CoA [endoplasmic reticulum] | several | - | ACSL1 | -
(reversible) (No5) | 0.0095785 prot_Q9UKU0 [extracellular] + pmet_HMR_2976_REV [endoplasmic reticulum] => AMP [endoplasmic reticulum] + PPi [endoplasmic reticulum] + tricosanoyl-CoA [endoplasmic reticulum] | several | - | ACSL6 | -
(reversible) (No6) | 0.0095785 prot_Q9ULC5 [extracellular] + pmet_HMR_2976_REV [endoplasmic reticulum] => AMP [endoplasmic reticulum] + PPi [endoplasmic reticulum] + tricosanoyl-CoA [endoplasmic reticulum] | several | - | ACSL5 | -
(No2) | 0.00023148 prot_O95573 [extracellular] + pmet_HMR_2976 [endoplasmic reticulum] => ATP [endoplasmic reticulum] + CoA [endoplasmic reticulum] + tricosanoic acid [endoplasmic reticulum] | several | - | ACSL3 | -
(No3) | 0.00023148 prot_O14975 [extracellular] + pmet_HMR_2976 [endoplasmic reticulum] => ATP [endoplasmic reticulum] + CoA [endoplasmic reticulum] + tricosanoic acid [endoplasmic reticulum] | several | - | SLC27A2 | -
(No4) | 0.00023148 prot_P33121 [extracellular] + pmet_HMR_2976 [endoplasmic reticulum] => ATP [endoplasmic reticulum] + CoA [endoplasmic reticulum] + tricosanoic acid [endoplasmic reticulum] | several | - | ACSL1 | -
(No5) | 0.00023148 prot_Q9UKU0 [extracellular] + pmet_HMR_2976 [endoplasmic reticulum] => ATP [endoplasmic reticulum] + CoA [endoplasmic reticulum] + tricosanoic acid [endoplasmic reticulum] | several | - | ACSL6 | -
(No6) | 0.00023148 prot_Q9ULC5 [extracellular] + pmet_HMR_2976 [endoplasmic reticulum] => ATP [endoplasmic reticulum] + CoA [endoplasmic reticulum] + tricosanoic acid [endoplasmic reticulum] | several | - | ACSL5 | -
(arm) | AMP + PPi + tetracosanoyl-CoA => pmet_HMR_2977 | endoplasmic reticulum | - | ACSL4 or ACSL3 or SLC27A2 or ACSL1 or ACSL6 or ACSL5 | -
(No1) | 0.00023148 prot_O60488 [extracellular] + pmet_HMR_2977 [endoplasmic reticulum] => ATP [endoplasmic reticulum] + CoA [endoplasmic reticulum] + lignocerate [endoplasmic reticulum] | several | - | ACSL4 | -
(reversible) (arm) | ATP + CoA + lignocerate => pmet_HMR_2977_REV | endoplasmic reticulum | - | ACSL4 or ACSL3 or SLC27A2 or ACSL1 or ACSL6 or ACSL5 | -
(reversible) (No1) | 0.0095785 prot_O60488 [extracellular] + pmet_HMR_2977_REV [endoplasmic reticulum] => AMP [endoplasmic reticulum] + PPi [endoplasmic reticulum] + tetracosanoyl-CoA [endoplasmic reticulum] | several | - | ACSL4 | -
(reversible) (No2) | 0.0095785 prot_O95573 [extracellular] + pmet_HMR_2977_REV [endoplasmic reticulum] => AMP [endoplasmic reticulum] + PPi [endoplasmic reticulum] + tetracosanoyl-CoA [endoplasmic reticulum] | several | - | ACSL3 | -
(reversible) (No3) | 0.0095785 prot_O14975 [extracellular] + pmet_HMR_2977_REV [endoplasmic reticulum] => AMP [endoplasmic reticulum] + PPi [endoplasmic reticulum] + tetracosanoyl-CoA [endoplasmic reticulum] | several | - | SLC27A2 | -
(reversible) (No4) | 0.0095785 prot_P33121 [extracellular] + pmet_HMR_2977_REV [endoplasmic reticulum] => AMP [endoplasmic reticulum] + PPi [endoplasmic reticulum] + tetracosanoyl-CoA [endoplasmic reticulum] | several | - | ACSL1 | -
(reversible) (No5) | 0.0095785 prot_Q9UKU0 [extracellular] + pmet_HMR_2977_REV [endoplasmic reticulum] => AMP [endoplasmic reticulum] + PPi [endoplasmic reticulum] + tetracosanoyl-CoA [endoplasmic reticulum] | several | - | ACSL6 | -
(reversible) (No6) | 0.0095785 prot_Q9ULC5 [extracellular] + pmet_HMR_2977_REV [endoplasmic reticulum] => AMP [endoplasmic reticulum] + PPi [endoplasmic reticulum] + tetracosanoyl-CoA [endoplasmic reticulum] | several | - | ACSL5 | -
(No2) | 0.00023148 prot_O95573 [extracellular] + pmet_HMR_2977 [endoplasmic reticulum] => ATP [endoplasmic reticulum] + CoA [endoplasmic reticulum] + lignocerate [endoplasmic reticulum] | several | - | ACSL3 | -
(No3) | 0.00023148 prot_O14975 [extracellular] + pmet_HMR_2977 [endoplasmic reticulum] => ATP [endoplasmic reticulum] + CoA [endoplasmic reticulum] + lignocerate [endoplasmic reticulum] | several | - | SLC27A2 | -
(No4) | 0.00023148 prot_P33121 [extracellular] + pmet_HMR_2977 [endoplasmic reticulum] => ATP [endoplasmic reticulum] + CoA [endoplasmic reticulum] + lignocerate [endoplasmic reticulum] | several | - | ACSL1 | -
(No5) | 0.00023148 prot_Q9UKU0 [extracellular] + pmet_HMR_2977 [endoplasmic reticulum] => ATP [endoplasmic reticulum] + CoA [endoplasmic reticulum] + lignocerate [endoplasmic reticulum] | several | - | ACSL6 | -
(No6) | 0.00023148 prot_Q9ULC5 [extracellular] + pmet_HMR_2977 [endoplasmic reticulum] => ATP [endoplasmic reticulum] + CoA [endoplasmic reticulum] + lignocerate [endoplasmic reticulum] | several | - | ACSL5 | -
(arm) | (15Z)-tetracosenoyl-CoA + AMP + PPi => pmet_HMR_2978 | endoplasmic reticulum | - | ACSL4 or ACSL3 or SLC27A2 or ACSL1 or ACSL6 or ACSL5 | -
(No1) | 0.00023148 prot_O60488 [extracellular] + pmet_HMR_2978 [endoplasmic reticulum] => ATP [endoplasmic reticulum] + CoA [endoplasmic reticulum] + nervonic acid [endoplasmic reticulum] | several | - | ACSL4 | -
(reversible) (arm) | ATP + CoA + nervonic acid => pmet_HMR_2978_REV | endoplasmic reticulum | - | ACSL4 or ACSL3 or SLC27A2 or ACSL1 or ACSL6 or ACSL5 | -
(reversible) (No1) | 0.0095785 prot_O60488 [extracellular] + pmet_HMR_2978_REV [endoplasmic reticulum] => (15Z)-tetracosenoyl-CoA [endoplasmic reticulum] + AMP [endoplasmic reticulum] + PPi [endoplasmic reticulum] | several | - | ACSL4 | -
(reversible) (No2) | 0.0095785 prot_O95573 [extracellular] + pmet_HMR_2978_REV [endoplasmic reticulum] => (15Z)-tetracosenoyl-CoA [endoplasmic reticulum] + AMP [endoplasmic reticulum] + PPi [endoplasmic reticulum] | several | - | ACSL3 | -
(reversible) (No3) | 0.0095785 prot_O14975 [extracellular] + pmet_HMR_2978_REV [endoplasmic reticulum] => (15Z)-tetracosenoyl-CoA [endoplasmic reticulum] + AMP [endoplasmic reticulum] + PPi [endoplasmic reticulum] | several | - | SLC27A2 | -
(reversible) (No4) | 0.0095785 prot_P33121 [extracellular] + pmet_HMR_2978_REV [endoplasmic reticulum] => (15Z)-tetracosenoyl-CoA [endoplasmic reticulum] + AMP [endoplasmic reticulum] + PPi [endoplasmic reticulum] | several | - | ACSL1 | -
(reversible) (No5) | 0.0095785 prot_Q9UKU0 [extracellular] + pmet_HMR_2978_REV [endoplasmic reticulum] => (15Z)-tetracosenoyl-CoA [endoplasmic reticulum] + AMP [endoplasmic reticulum] + PPi [endoplasmic reticulum] | several | - | ACSL6 | -
(reversible) (No6) | 0.0095785 prot_Q9ULC5 [extracellular] + pmet_HMR_2978_REV [endoplasmic reticulum] => (15Z)-tetracosenoyl-CoA [endoplasmic reticulum] + AMP [endoplasmic reticulum] + PPi [endoplasmic reticulum] | several | - | ACSL5 | -
(No2) | 0.00023148 prot_O95573 [extracellular] + pmet_HMR_2978 [endoplasmic reticulum] => ATP [endoplasmic reticulum] + CoA [endoplasmic reticulum] + nervonic acid [endoplasmic reticulum] | several | - | ACSL3 | -
(No3) | 0.00023148 prot_O14975 [extracellular] + pmet_HMR_2978 [endoplasmic reticulum] => ATP [endoplasmic reticulum] + CoA [endoplasmic reticulum] + nervonic acid [endoplasmic reticulum] | several | - | SLC27A2 | -
(No4) | 0.00023148 prot_P33121 [extracellular] + pmet_HMR_2978 [endoplasmic reticulum] => ATP [endoplasmic reticulum] + CoA [endoplasmic reticulum] + nervonic acid [endoplasmic reticulum] | several | - | ACSL1 | -
(No5) | 0.00023148 prot_Q9UKU0 [extracellular] + pmet_HMR_2978 [endoplasmic reticulum] => ATP [endoplasmic reticulum] + CoA [endoplasmic reticulum] + nervonic acid [endoplasmic reticulum] | several | - | ACSL6 | -
(No6) | 0.00023148 prot_Q9ULC5 [extracellular] + pmet_HMR_2978 [endoplasmic reticulum] => ATP [endoplasmic reticulum] + CoA [endoplasmic reticulum] + nervonic acid [endoplasmic reticulum] | several | - | ACSL5 | -
(arm) | AMP + hexacosanoyl-CoA + PPi => pmet_HMR_2979 | endoplasmic reticulum | - | ACSL4 or ACSL3 or SLC27A2 or ACSL1 or ACSL6 or ACSL5 | -
(No1) | 0.00023148 prot_O60488 [extracellular] + pmet_HMR_2979 [endoplasmic reticulum] => ATP [endoplasmic reticulum] + cerotic acid [endoplasmic reticulum] + CoA [endoplasmic reticulum] | several | - | ACSL4 | -
(reversible) (arm) | ATP + cerotic acid + CoA => pmet_HMR_2979_REV | endoplasmic reticulum | - | ACSL4 or ACSL3 or SLC27A2 or ACSL1 or ACSL6 or ACSL5 | -
(reversible) (No1) | 0.0095785 prot_O60488 [extracellular] + pmet_HMR_2979_REV [endoplasmic reticulum] => AMP [endoplasmic reticulum] + hexacosanoyl-CoA [endoplasmic reticulum] + PPi [endoplasmic reticulum] | several | - | ACSL4 | -
(reversible) (No2) | 0.0095785 prot_O95573 [extracellular] + pmet_HMR_2979_REV [endoplasmic reticulum] => AMP [endoplasmic reticulum] + hexacosanoyl-CoA [endoplasmic reticulum] + PPi [endoplasmic reticulum] | several | - | ACSL3 | -
(reversible) (No3) | 0.0095785 prot_O14975 [extracellular] + pmet_HMR_2979_REV [endoplasmic reticulum] => AMP [endoplasmic reticulum] + hexacosanoyl-CoA [endoplasmic reticulum] + PPi [endoplasmic reticulum] | several | - | SLC27A2 | -
(reversible) (No4) | 0.0095785 prot_P33121 [extracellular] + pmet_HMR_2979_REV [endoplasmic reticulum] => AMP [endoplasmic reticulum] + hexacosanoyl-CoA [endoplasmic reticulum] + PPi [endoplasmic reticulum] | several | - | ACSL1 | -
(reversible) (No5) | 0.0095785 prot_Q9UKU0 [extracellular] + pmet_HMR_2979_REV [endoplasmic reticulum] => AMP [endoplasmic reticulum] + hexacosanoyl-CoA [endoplasmic reticulum] + PPi [endoplasmic reticulum] | several | - | ACSL6 | -
(reversible) (No6) | 0.0095785 prot_Q9ULC5 [extracellular] + pmet_HMR_2979_REV [endoplasmic reticulum] => AMP [endoplasmic reticulum] + hexacosanoyl-CoA [endoplasmic reticulum] + PPi [endoplasmic reticulum] | several | - | ACSL5 | -
(No2) | 0.00023148 prot_O95573 [extracellular] + pmet_HMR_2979 [endoplasmic reticulum] => ATP [endoplasmic reticulum] + cerotic acid [endoplasmic reticulum] + CoA [endoplasmic reticulum] | several | - | ACSL3 | -